Organism: Spirodela polyrhiza
Source: MapMan bin assignment (MapMan store resource 545)

Genes assigned to this bin (2):
- spipo11g0061200
- spipo1g0011100

MapMan bin: Protein biosynthesis > ribosome biogenesis > large ribosomal subunit (LSU) > LSU proteome > component eL20
Identifier: 17.1.2.1.21
Parent bin: Protein biosynthesis > ribosome biogenesis > large ribosomal subunit (LSU) > LSU proteome
